AGORA2 Campylobacter concisus UNSWCD: Cholesterol metabolism
Organism: Campylobacter concisus UNSWCD
4 reactions and 4 genes.

reaction | equation | compartment | EC | gene rule | PMID
Dimethylallyltranstransferase | Dimethylallyl diphosphate + Isopentenyl diphosphate -> Geranyl diphosphate + Diphosphate | cytosol | 2.5.1.1 | UNSWCD_RS06130 and unknown genes | -
Geranyltranstransferase | Geranyl diphosphate + Isopentenyl diphosphate -> Farnesyl diphosphate + Diphosphate | cytosol | 2.5.1.10 | (unknown gene and UNSWCD_RS06130 and unknown genes or UNSWCD_RS06130 | -
Farnesyltranstransferase (Trans, Trans, Cis-Geranylgeranyl Diphosphate-Generating) | Farnesyl diphosphate + Isopentenyl diphosphate -> Diphosphate + trans,trans,cis-Geranylgeranyl diphosphate | cytosol | 2.5.1.- | UNSWCD_RS08965 | -
Squalene epoxidase (nad[c]) | proton + Nicotinamide adenine dinucleotide - reduced + O2 + squalene -> (S)-2,3-epoxysqualene + Water + Nicotinamide adenine dinucleotide | cytosol | - | WP_002942317.1 or WP_002941550.1 | -